A KEGG organism pathway
Organism: Occallatibacter riparius (Prokaryotes > Bacteria > Acidobacteriota > Occallatibacter)
Projected from a reference pathway through KEGG orthologs, so not all of it need apply to this organism.
Only part of this genome's gene assignments is listed here.

Reaction sequence 1:
1. Octanoyl-[acp] => [Lipoyl-carrier protein E2]-N6-octanoyl-L-lysine. Octanoyl-[acp] + Lipoyl-carrier protein E2 <=> [Lipoyl-carrier protein E2]-N6-octanoyl-L-lysine + Acyl-carrier protein (R12427, EC 2.3.1.181). Catalysed by lipoyl(octanoyl) transferase: lipB (MOP44_08005).
2. [Lipoyl-carrier protein E2]-N6-octanoyl-L-lysine => Enzyme N6-(dihydrolipoyl)lysine. [Lipoyl-carrier protein E2]-N6-octanoyl-L-lysine + [Fe-S] cluster scaffold protein carrying a [4Fe-4S]2+ cluster + 2 S-Adenosyl-L-methionine + 2 Reduced [2Fe-2S] ferredoxin + 8 H+ <=> Enzyme N6-(dihydrolipoyl)lysine + [Fe-S] cluster scaffold protein + 2 Hydrogen sulfide + 4 Fe2+ + 2 L-Methionine + 2 5'-Deoxyadenosine + 2 Oxidized [2Fe-2S] ferredoxin (R12423, EC 2.8.1.8). Catalysed by lipoyl synthase: lipA (MOP44_05155).
3. From the substrate of step 1: Octanoyl-[acp] => [Glycine cleavage system H]-N6-octanoyl-L-lysine. Octanoyl-[acp] + Glycine cleavage system H <=> [Glycine cleavage system H]-N6-octanoyl-L-lysine + Acyl-carrier protein (R12428, EC 2.3.1.181). Catalysed by lipoyl(octanoyl) transferase: lipB.
4. [Glycine cleavage system H]-N6-octanoyl-L-lysine => Dihydrolipoylprotein. [Glycine cleavage system H]-N6-octanoyl-L-lysine + [Fe-S] cluster scaffold protein carrying a [4Fe-4S]2+ cluster + 2 S-Adenosyl-L-methionine + 2 Reduced [2Fe-2S] ferredoxin + 8 H+ <=> Dihydrolipoylprotein + [Fe-S] cluster scaffold protein + 2 Hydrogen sulfide + 4 Fe2+ + 2 L-Methionine + 2 5'-Deoxyadenosine + 2 Oxidized [2Fe-2S] ferredoxin (R12424, EC 2.8.1.8). Catalysed by lipoyl synthase: lipA.

Reaction sequence 2:
1. Glycine + Lipoylprotein <=> [Protein]-S8-aminomethyldihydrolipoyllysine + CO2 (R03425, EC 1.4.4.2). Catalysed by glycine cleavage system P protein (glycine dehydrogenase) subunit 1: gcvPA (MOP44_01920); glycine cleavage system P protein (glycine dehydrogenase) subunit 2: gcvPB (MOP44_01925).
2. [Protein]-S8-aminomethyldihydrolipoyllysine + Tetrahydrofolate <=> Dihydrolipoylprotein + 5,10-Methylenetetrahydrofolate + Ammonia (R04125, EC 2.1.2.10). Catalysed by glycine cleavage system T protein (aminomethyltransferase): gcvT (MOP44_05170).
3. Dihydrolipoylprotein <=> Lipoylprotein. Dihydrolipoylprotein + NAD+ <=> Lipoylprotein + NADH + H+ (R03815, EC 1.8.1.4). Catalysed by dihydrolipoyl dehydrogenase: lpdA (MOP44_08625).
4. From the substrate of step 2: Glycine + Tetrahydrofolate => Ammonia + 5,10-Methylenetetrahydrofolate. Glycine + Tetrahydrofolate + NAD+ <=> 5,10-Methylenetetrahydrofolate + Ammonia + CO2 + NADH + H+ (R01221, EC 1.4.1.27). Catalysed by glycine cleavage system P protein (glycine dehydrogenase) subunit 1: gcvPA; glycine cleavage system P protein (glycine dehydrogenase) subunit 2: gcvPB; dihydrolipoyl dehydrogenase: lpdA; glycine cleavage system T protein (aminomethyltransferase): gcvT; glycine cleavage system H protein: gcvH (MOP44_01915).

Further reactions:
* [Dihydrolipoyllysine-residue acetyltransferase] S-acetyldihydrolipoyllysine => Acetyl-CoA + Enzyme N6-(dihydrolipoyl)lysine. Acetyl-CoA + Enzyme N6-(dihydrolipoyl)lysine <=> CoA + [Dihydrolipoyllysine-residue acetyltransferase] S-acetyldihydrolipoyllysine (R02569, EC 2.3.1.12). Catalysed by pyruvate dehydrogenase E2 component (dihydrolipoyllysine-residue acetyltransferase): sucB (MOP44_08000).
* Enzyme N6-(dihydrolipoyl)lysine <=> Enzyme N6-(lipoyl)lysine. Enzyme N6-(dihydrolipoyl)lysine + NAD+ <=> Enzyme N6-(lipoyl)lysine + NADH + H+ (R07618, EC 1.8.1.4). Catalysed by dihydrolipoyl dehydrogenase: lpdA.

Name of this pathway: Lipoic acid metabolism - Occallatibacter riparius
KEGG pathway orp00785
Class: Metabolism > Metabolism of cofactors and vitamins

Modules complete in this genome:
* Glycine cleavage system (M00621)
* Pyruvate oxidation, pyruvate => acetyl-CoA (M00307)
* Lipoic acid biosynthesis, plants and bacteria, octanoyl-ACP => dihydrolipoyl-E2/H (M00881)
